Organism: Setaria italica
Source: MapMan bin assignment (PLAZA 5.0)

Genes assigned to this bin (27):
Seita.1G025800, Seita.1G025900, Seita.1G164400, Seita.1G178400, Seita.2G052000, Seita.2G228600, Seita.2G229700, Seita.2G282400, Seita.2G407800, Seita.3G168900, Seita.4G180500, Seita.4G237900, Seita.4G238100, Seita.5G207000, Seita.5G233300, Seita.5G307400, Seita.5G318300, Seita.6G236100, Seita.7G202900, Seita.9G005900, Seita.9G056400, Seita.9G095900, Seita.9G137000, Seita.9G247700, Seita.9G393700,
Seita.9G484800, Seita.9G531900

MapMan bin: RNA biosynthesis > transcriptional regulation > transcription factor (HSF)
Identifier: 15.5.13
Parent bin: RNA biosynthesis > transcriptional regulation
